Lysine biosynthesis in Flavobacterium beibuense F44 8
Subsystem of EMBL GEMs Flavobacterium beibuense F44 8, a genome-scale metabolic model of Flavobacterium beibuense F44 8. It holds 4 reactions and 2 genes.
The model file names no subsystems; reactions are grouped by the subsystem or pathway that their identifiers have in BiGG, VMH, KEGG or MetaCyc, so a group may be only a fragment of its pathway.

1. Dihydrodipicolinate reductase (NADH) reversible (DHDPRx_r), EC 1.3.1.26
   2,3-Dihydrodipicolinate + H+ + NADH <-> NAD+ + 2,3,4,5-Tetrahydrodipicolinate  (cytosol)
   Genes: WP_035135517.1

2. L-2,3,4,5-tetrahydrodipicolinate N2-acetyltransferase (THPAT), EC 2.3.1.89
   Acetyl-CoA + H2O + 2,3,4,5-Tetrahydrodipicolinate -> CoA + N-Acetyl-L-2-amino-6-oxopimelate  (cytosol)

3. E N-acetyl-L,L-diaminopimelate aminotransferase (ADAPAT), EC 2.6.1.-
   L-Glutamate + N-Acetyl-L-2-amino-6-oxopimelate <-> 2-Oxoglutarate + N6-Acetyl-LL-2,6-diaminoheptanedioate  (cytosol)
   Genes: WP_035132571.1

4. N-acetyl-L,L-diaminopimelate deacetylase (DAPDA), EC 3.5.1.47
   H2O + N6-Acetyl-LL-2,6-diaminoheptanedioate <-> LL-2,6-Diaminoheptanedioate + Acetate  (cytosol)

Genes: WP_035132571.1, WP_035135517.1